Organism: Corynebacterium hiratae. Proteins placed by automatic annotation (unreviewed entries).

Sub-pathway: NH(3) and pyruvate from L-alanine
Step 1 of 1: alanine dehydrogenase (EC 1.4.1.1). Genes: ald (FNY97_08660, A0A553FUT2)
  L-alanine + NAD(+) + H2O = pyruvate + NH4(+) + NADH + H(+) [RHEA:18405]

Pathway: L-alanine degradation via dehydrogenase pathway (amino-acid degradation) in Corynebacterium hiratae.
